Glutathione metabolism in Solilutibacter pythonis

Class: Sulfur metabolism. Proteins placed by automatic annotation (unreviewed entries).

Member: glutathione gamma-glutamate hydrolase (EC 3.4.19.13); gamma-glutamyltransferase (EC 2.3.2.2). Genes: ggt (EBB59_01610, A0A3M2I7G1)
  an S-substituted glutathione + H2O = an S-substituted L-cysteinylglycine + L-glutamate [RHEA:59468]
  an N-terminal (5-L-glutamyl)-[peptide] + an alpha-amino acid = 5-L-glutamyl amino acid + an N-terminal L-alpha-aminoacyl-[peptide] [RHEA:23904]
  glutathione + H2O = L-cysteinylglycine + L-glutamate [RHEA:28807]
